Organism: Triticum aestivum
Source: MapMan bin assignment (PLAZA 5.0)

Subfamily ABCA transporter (21):
LOC123182680 LOC123127300 LOC123103584 TraesCS1D03G0814400 TraesCS3D03G0814900 LOC123182681 LOC123063644 LOC123140750 LOC123111774 LOC123096478 LOC123140778 LOC123160618 LOC123136948 LOC123148093 LOC123121335 LOC123043456 LOC123144370 LOC123108468 LOC123090361 LOC123063631 LOC123168391

Subfamily ABCG transporter (168):
LOC100286396 LOC101290576 LOC101290577 LOC101290578 LOC101290579 LOC101290580 LOC123040660 LOC123040777 LOC123041967 LOC123042849 LOC123043308 LOC123043720 LOC123044273 LOC123047536 LOC123048378 LOC123048818 LOC123051170 LOC123051579 LOC123053935 LOC123055344 LOC123057629 LOC123058373 LOC123058514 LOC123060484 LOC123061447
LOC123062022 LOC123062516 LOC123063406 LOC123064520 LOC123067897 LOC123068245 LOC123069031 LOC123070092 LOC123070093 LOC123070122 LOC123070611 LOC123071334 LOC123072391 LOC123076804 LOC123077558 LOC123078540 LOC123078566 LOC123079015 LOC123079132 LOC123079670 LOC123080631 LOC123084005 LOC123084887 LOC123085507 LOC123086659
LOC123087462 LOC123087589 LOC123087847 LOC123087859 LOC123087958 LOC123090918 LOC123091284 LOC123092528 LOC123093200 LOC123093647 LOC123093652 LOC123096263 LOC123097844 LOC123098463 LOC123103263 LOC123103268 LOC123103269 LOC123105469 LOC123105847 LOC123106210 LOC123106463 LOC123106656 LOC123107189 LOC123110690 LOC123111447
LOC123111450 LOC123111734 LOC123112277 LOC123112279 LOC123114528 LOC123116003 LOC123116326 LOC123116845 LOC123117631 LOC123119265 LOC123120145 LOC123120491 LOC123120592 LOC123120601 LOC123121288 LOC123121801 LOC123122355 LOC123123241 LOC123123909 LOC123124022 LOC123124435 LOC123124951 LOC123124952 LOC123127269 LOC123129020
LOC123130330 LOC123132414 LOC123136489 LOC123136885 LOC123139897 LOC123143972 LOC123144338 LOC123146198 LOC123147588 LOC123147858 LOC123147976 LOC123147978 LOC123148211 LOC123148330 LOC123148332 LOC123150032 LOC123151070 LOC123151843 LOC123152286 LOC123152986 LOC123153984 LOC123154606 LOC123155700 LOC123155813 LOC123156109
LOC123156111 LOC123156168 LOC123158852 LOC123159089 LOC123159999 LOC123160030 LOC123160462 LOC123162512 LOC123162689 LOC123162874 LOC123164267 LOC123164292 LOC123165123 LOC123165447 LOC123165967 LOC123166574 LOC123167102 LOC123168048 LOC123168901 LOC123169079 LOC123169569 LOC123170804 LOC123172229 LOC123172857 LOC123180115
LOC123180772 LOC123180939 LOC123181164 LOC123182327 LOC123187139 LOC123187512 LOC123188083 LOC123189826 LOC123190579 LOC123191545 TraesCS1A03G0624700 TraesCS1B03G0713800 TraesCS1D03G0385700 TraesCS1D03G0585800 TraesCS2A03G1332800 TraesCS2D03G0233700 TraesCS3B03G0815800 TraesCS6D03G0205600

MapMan bin: Solute transport > primary active transport > ABC superfamily > ABC2 family
Identifier: 24.1.3.2
Parent bin: Solute transport > primary active transport > ABC superfamily
Child terms with annotated genes: Solute transport > primary active transport > ABC superfamily > ABC2 family > subfamily ABCA transporter (21); Solute transport > primary active transport > ABC superfamily > ABC2 family > subfamily ABCG transporter (168)
